Protein homeostasis > protein quality control > smallHsp holdase chaperone activities > class-C-I protein
Actinidia chinensis, MapMan bin assignment (PLAZA 5.0)

Identifier: 19.1.8.1
Parent bin: Protein homeostasis > protein quality control > smallHsp holdase chaperone activities

Genes assigned to this bin (4):
Actinidia08366, Actinidia08551, Actinidia23908, Actinidia23949
